L-tyrosine biosynthesis in Paenibacillus piri

Class: Amino-acid biosynthesis. Proteins placed by automatic annotation (unreviewed entries).

Sub-pathway: (4-hydroxyphenyl)pyruvate from prephenate (NAD(+) route)
Step 1 of 1: prephenate dehydrogenase (EC 1.3.1.12). Genes: E1757_05750 (A0A4R5KTX4)
  prephenate + NAD(+) = 3-(4-hydroxyphenyl)pyruvate + CO2 + NADH [RHEA:13869]
